EMBL GEMs Muricauda zhangzhouensis CGMCC 1 11028: TCA cycle
Organism: Muricauda zhangzhouensis CGMCC 1 11028
3 reactions and 5 genes.
The model file names no subsystems; reactions are grouped by the subsystem or pathway that their identifiers have in BiGG, VMH, KEGG or MetaCyc, so a group may be only a fragment of its pathway.

- ATP + Bicarbonate + Pyruvate => ADP + H+ + Oxaloacetate + Phosphate in the cytosol. Pyruvate carboxylase (EC 6.4.1.1), encoded by WP_090294644.1 or WP_090298673.1.
- NAD+ + Dihydrolipoamide => H+ + NADH + Lipoamide in the cytosol. Pyruvate dehydrogenase (dihydrolipoamide dehydrogenase) reversible (EC 1.8.1.4), encoded by WP_090295888.1 or WP_090298044.1.
- 2-Oxoglutarate + H+ + Lipoamide <=> CO2 + S Succinyldihydrolipoamide in the cytosol. Oxoglutarate dehydrogenase (lipoamide) (EC 1.2.4.2), encoded by WP_090293338.1.

Genes: WP_090293338.1, WP_090294644.1, WP_090298673.1, WP_090295888.1, WP_090298044.1